# RNA degradation - Burkholderia aenigmatica
KEGG pathway baen03018
Organism: Burkholderia aenigmatica (Prokaryotes > Bacteria > Betaproteobacteria > Burkholderia)
Projected from a reference pathway through KEGG orthologs, so not all of it need apply to this organism.
Class: Genetic Information Processing > Folding, sorting and degradation

The correct processing, quality control and turnover of cellular RNA molecules are critical to many aspects in the expression of genetic information. In eukaryotes, two major pathways of mRNA decay exist and both pathways are initiated by poly(A) shortening of the mRNA. In the 5' to 3' pathway, this is followed by decapping which then permits the 5' to 3' exonucleolytic degradation of transcripts. In the 3' to 5' pathway, the exosome, a large multisubunit complex, plays a key role. The exosome exists in archaeal cells, too. In bacteria, endoribonuclease E, a key enzyme involved in RNA decay and processing, organizes a protein complex called degradosome. RNase E or R interacts with the phosphate-dependent exoribonuclease polynucleotide phosphorylase, DEAD-box helicases, and additional factors in the RNA-degrading complex.

Genes
  L3V59_02750: RNA pyrophosphohydrolase [K08311; EC 3.6.1.-]
  L3V59_05530: Rne/Rng family ribonuclease [K08300; EC 3.1.26.12]
  eno (L3V59_12075): phosphopyruvate hydratase [K01689; EC 4.2.1.11]
  pnp (L3V59_13210): polyribonucleotide nucleotidyltransferase [K00962; EC 2.7.7.8]
  L3V59_13530: DEAD/DEAH box helicase [K11927; EC 5.6.2.7]
  L3V59_15370: DEAD/DEAH box helicase [K11927; EC 5.6.2.7]
  L3V59_40885: DEAD/DEAH box helicase [K11927; EC 5.6.2.7]
  rnr (L3V59_08440): ribonuclease R [K12573; EC 3.1.13.1]
  recQ (L3V59_01415): DNA helicase RecQ [K03654; EC 5.6.2.4]
  rho (L3V59_10380): transcription termination factor Rho [K03628]
  dnaK (L3V59_03620): molecular chaperone DnaK [K04043]
  groL (L3V59_32230): chaperonin GroEL [K04077; EC 5.6.1.7]
  groL (L3V59_04230): chaperonin GroEL [K04077; EC 5.6.1.7]
  hfq (L3V59_10265): RNA chaperone Hfq [K03666]
  ppk1 (L3V59_07005): polyphosphate kinase 1 [K00937; EC 2.7.4.1]
  ppk2 (L3V59_19625): polyphosphate kinase 2 [K22468; EC 2.7.4.34]
  pcnB (L3V59_03650): polynucleotide adenylyltransferase PcnB [K00970; EC 2.7.7.19]
